MapMan bin: Cellular respiration > oxidative phosphorylation > NADH dehydrogenase complex > non-core modules > component NduFS4
Species: Lupinus albus
Database: MapMan bin assignment (PLAZA 5.0)
Identifier: 2.4.1.4.3
Parent bin: Cellular respiration > oxidative phosphorylation > NADH dehydrogenase complex > non-core modules

Genes assigned to this bin (2):
- Lalb_Chr09g0323641
- Lalb_Chr05g0213731
